# ABC transporters - Aminobacterium colombiense
KEGG pathway aco02010
Organism: Aminobacterium colombiense (Prokaryotes > Bacteria > Synergistota > Aminobacterium)
Derived from the reference map by orthology, which does not show that the pathway is active here.
Class: Environmental Information Processing > Membrane transport

Interactions and regulation (reference wiring, genes placed by orthology)
  Orthophosphate is linked to the complex of Amico_1681 [pstB]/Amico_0041 [pstB] + Amico_0042 [pstA]/Amico_1680 [pstA] + Amico_0043 [pstC]/Amico_1679 [pstC] + Amico_0044 [pstS]/Amico_1678 [pstS] (relation type not given).
  Tungstate is linked to the complex of Amico_1559 [tupC] + Amico_1560 [tupB] + Amico_1561 [tupA] (relation type not given).
  4-Amino-5-hydroxymethyl-2-methylpyrimidine/N-Formyl-4-amino-5-aminomethyl-2-methylpyrimidine is linked to the complex of Amico_0261 [thiZ] + Amico_0260 [thiX] + Amico_0259 [thiY] (relation type not given).
  Fe3+ is linked to the complex of Amico_1890 [afuC]/Amico_0908 [afuC]/Amico_1575 [afuC] + Amico_1889 [afuB]/Amico_1576 [afuB]/Amico_0909 [afuB] + Amico_1888 [afuA]/Amico_1577 [afuA]/Amico_0910 [afuA] (relation type not given).
  L-Arginine/L-Lysine/L-Histidine is linked to the complex of Amico_1173 [artP]/Amico_1251 [artP]/Amico_1383 [artP] + Amico_0415 [artQ] + Amico_0416 [artR] (relation type not given).
  Lipopolysaccharide is linked to the complex of Amico_0576 [lptB] + Amico_1500 [lptG] (relation type not given).
  Betaine/Choline/L-Proline is linked to the complex of Amico_0033 [proV] + Amico_0032 [proW] + Amico_0034 [proX] (relation type not given).
  L-Valine/L-Leucine/L-Isoleucine is linked to the complex of Amico_0159 [livF]/Amico_1429 [livF] + Amico_0158 [livG]/Amico_1430 [livG] + Amico_0157 [livM]/Amico_1431 [livM] + Amico_0156 [livH]/Amico_1432 [livH] + Amico_0155 [livK]/Amico_1433 [livK] (relation type not given).
  D-Methionine is linked to the complex of Amico_1667 [metN] + Amico_1668 [metI] + Amico_1669 [metQ] (relation type not given).
  Adenosine/Inosine/Uridine is linked to the complex of Amico_0244 [bmpA]/Amico_1570 [bmpA] + Amico_0241 [nupC]/Amico_1569 [nupC] + Amico_1567 [nupA]/Amico_0243 [nupA] + Amico_1568 [nupB]/Amico_0242 [nupB] (relation type not given).
  Zinc cation is linked to the complex of Amico_1862 [znuC] + Amico_1861 [znuB] + Amico_1863 [znuA] (relation type not given).
  Cobalt ion is linked to the complex of Amico_0064 [cbiQ] + Amico_0066 [cbiM] + Amico_0063 [cbiO] (relation type not given).
  Nickel is linked to the complex of Amico_0064 [cbiQ] + Amico_0066 [cbiM] + Amico_0063 [cbiO] + Amico_0839 [cbiK]/Amico_0067 [cbiK] (relation type not given).
  Biotin is linked to Amico_1847 [bioY] (relation type not given).
  Biotin is linked to the complex of Amico_0660 [ecfT] + Amico_0658 [ecfA1] + Amico_1847 [bioY] + Amico_0659 [ecfA2] (relation type not given).

Genes
  Amico_1561: ABC transporter, periplasmic substrate-binding protein [K05772]
  Amico_1560: binding-protein-dependent transport systems inner membrane component [K05773]
  Amico_1559: ABC transporter related protein [K06857; EC 7.3.2.6]
  Amico_0259: NMT1/THI5 like domain protein [K15598]
  Amico_0260: binding-protein-dependent transport systems inner membrane component [K15599]
  Amico_0261: ABC transporter related protein [K15600]
  Amico_1888: extracellular solute-binding protein family 1 [K02012]
  Amico_1577: extracellular solute-binding protein family 1 [K02012]
  Amico_0910: extracellular solute-binding protein family 1 [K02012]
  Amico_1889: binding-protein-dependent transport systems inner membrane component [K02011]
  Amico_1576: binding-protein-dependent transport systems inner membrane component [K02011]
  Amico_0909: binding-protein-dependent transport systems inner membrane component [K02011]
  Amico_1890: ABC transporter related protein [K02010; EC 7.2.2.7]
  Amico_0908: ABC transporter related protein [K02010; EC 7.2.2.7]
  Amico_1575: ABC transporter related protein [K02010; EC 7.2.2.7]
  Amico_0034: Substrate-binding region of ABC-type glycine betaine transport system [K02002]
  Amico_0032: binding-protein-dependent transport systems inner membrane component [K02001]
  Amico_0033: ABC transporter related protein [K02000; EC 7.6.2.9]
  Amico_0244: basic membrane lipoprotein [K07335]
  Amico_1570: basic membrane lipoprotein [K07335]
  Amico_1568: inner-membrane translocator [K23535]
  Amico_0242: inner-membrane translocator [K23535]
  Amico_0241: inner-membrane translocator [K23536]
  Amico_1569: inner-membrane translocator [K23536]
  Amico_1567: ABC transporter related protein [K23537]
  Amico_0243: ABC transporter related protein [K23537]
  Amico_0044: phosphate binding protein [K02040]
  Amico_1678: phosphate binding protein [K02040]
  Amico_0043: phosphate ABC transporter, inner membrane subunit PstC [K02037]
  Amico_1679: phosphate ABC transporter, inner membrane subunit PstC [K02037]
  Amico_0042: binding-protein-dependent transport systems inner membrane component [K02038]
  Amico_1680: phosphate ABC transporter, inner membrane subunit PstA [K02038]
  Amico_1681: phosphate ABC transporter, ATPase subunit [K02036; EC 7.3.2.1]
  Amico_0041: ABC transporter related protein [K02036; EC 7.3.2.1]
  Amico_1173: extracellular solute-binding protein family 3 [K23059]
  Amico_1251: extracellular solute-binding protein family 3 [K23059]
  Amico_1383: extracellular solute-binding protein family 3 [K23059]
  Amico_0415: polar amino acid ABC transporter, inner membrane subunit [K17077]
  Amico_0416: ABC transporter related protein [K23060; EC 7.4.2.1]
  Amico_0155: Extracellular ligand-binding receptor [K01999]
  Amico_1433: Extracellular ligand-binding receptor [K01999]
  Amico_0156: inner-membrane translocator [K01997]
  Amico_1432: inner-membrane translocator [K01997]
  Amico_0157: inner-membrane translocator [K01998]
  Amico_1431: inner-membrane translocator [K01998]
  Amico_0158: ABC transporter related protein [K01995]
  Amico_1430: ABC transporter related protein [K01995]
  Amico_0159: ABC transporter related protein [K01996]
  Amico_1429: ABC transporter related protein [K01996]
  Amico_1669: NLPA lipoprotein [K02073]
  Amico_1668: binding-protein-dependent transport systems inner membrane component [K02072]
  Amico_1667: ABC transporter related protein [K02071]
  Amico_1863: periplasmic solute binding protein [K09815]
  Amico_1861: ABC-3 protein [K09816]
  Amico_1862: ABC transporter related protein [K09817; EC 7.2.2.20]
  Amico_0066: cobalamin (vitamin B12) biosynthesis CbiM protein [K02007]
  Amico_0064: cobalt ABC transporter, inner membrane subunit CbiQ [K02008]
  Amico_0063: ABC transporter related protein [K02006]
  Amico_0839: Nickel transport complex, NikM subunit, transmembrane [K10094]
  Amico_0067: Nickel transport complex, NikM subunit, transmembrane [K10094]
  Amico_0065: conserved hypothetical protein [K16915]
  Amico_1847: BioY protein [K03523]
  Amico_0660: cobalt transport protein [K16785]
  Amico_0658: ABC transporter related protein [K16786; EC 7.-.-.-]
  Amico_0659: ABC transporter related protein [K16787; EC 7.-.-.-]
  Amico_1500: permease YjgP/YjgQ family protein [K11720]
  Amico_0576: ABC transporter related protein [K06861; EC 7.5.2.5]
  Amico_1458: protein of unknown function DUF214 [K09811]
  Amico_1459: ABC transporter related protein [K09812]
  Amico_1496: ABC transporter related protein [K11085; EC 7.5.2.6]
